Solute transport > carrier-mediated transport > MFS superfamily > SP family > monosaccharide transporter (STP)
Miscanthus sinensis, MapMan bin assignment (PLAZA 5.0)

Identifier: 24.2.2.1.6
Parent bin: Solute transport > carrier-mediated transport > MFS superfamily > SP family

Genes assigned to this bin (37):
Misin04G190300, Misin04G321900, Misin13G043500, Misin03G166900, Misin07G378800, Misin12G101500, Misin02G271400, Misin13G057200, Misin03G141000, Misin01G172000, Misin03G326900, Misin19G017600, Misin12G102400, Misin04G158500, Misin08G044600, Misin10G149100, Misin12G101700, Misin07G129400, Misin04G008100, Misin08G313100, Misin03G032700, MisinT250800, Misin04G083300, Misin18G031000, Misin12G004500,
MisinT069300, MisinT265100, Misin01G434200, MisinT362900, Misin10G149000, Misin12G102300, MisinT250900, Misin17G156100, Misin19G029300, Misin05G172600, Misin12G102200, Misin12G102600
